MapMan bin: External stimuli response > temperature > heat response > organellar chaperone (Clp-p/Clp-m)
Species: Physcomitrium patens
Database: MapMan bin assignment (PLAZA 5.0)
Identifier: 26.4.2.4
Parent bin: External stimuli response > temperature > heat response

Genes assigned to this bin (2):
- LOC112276563 (chaperone protein ClpB3, chloroplastic)
- LOC112285877 (chaperone protein ClpB3, chloroplastic)
